# RNA processing > RNA modification > mRNA polyadenylation > Cleavage and Polyadenylation Specificity Factor (CPSF) complex > component CPSF160/Yhh1

Organism: Spirodela polyrhiza
Source: MapMan bin assignment (MapMan store resource 545)

Genes assigned to this bin (1):
- spipo1g0093900

Identifier: 16.2.2.2.1
Parent bin: RNA processing > RNA modification > mRNA polyadenylation > Cleavage and Polyadenylation Specificity Factor (CPSF) complex
